tRNA modification in Methanosarcina acetivorans C2A

Genome GCF_000007345.1 (Euryarchaeota); 34 of 67 orthologous groups present.

- DusA, tRNA-dihydrouridine synthase (COG0042; EC 1.3.1.91): MA_RS00180 (WP_011020094.1, 323 aa), MA_RS03630 (WP_011020738.1, 379 aa)
  (1) 5,6-dihydrouridine(20) in tRNA + NADP(+) = uridine(20) in tRNA + NADPH + H(+). (2) 5,6-dihydrouridine(20) in tRNA + NAD(+) = uridine(20) in tRNA + NADH + H(+)
- MiaB, tRNA A37 methylthiotransferase MiaB (COG0621; EC 2.8.4.3): MA_RS06005 (WP_011021177.1, 435 aa)
  N(6)-dimethylallyladenosine(37) in tRNA + (sulfur carrier)-SH + AH2 + 2 S-adenosyl-L-methionine = 2-methylsulfanyl-N(6)-dimethylallyladenosine(37) in tRNA + (sulfur carrier)-H + 5'-deoxyadenosine + L-methionine + A + S-adenosyl-L-homocysteine + 2 H(+)
- TsaC, tRNA A37 threonylcarbamoyladenosine synthetase subunit TsaC/SUA5/YrdC (COG0009; EC 2.7.7.87): MA_RS23740 (WP_011024427.1, 360 aa)
  L-threonine + hydrogencarbonate + ATP = L-threonylcarbamoyladenylate + diphosphate + H2O
- TsaD, tRNA A37 threonylcarbamoyltransferase TsaD (COG0533; EC 2.3.1.234): MA_RS19305 (WP_011023612.1, 547 aa)
  L-threonylcarbamoyladenylate + adenosine(37) in tRNA = N(6)-L-threonylcarbamoyladenosine(37) in tRNA + AMP + H(+)
- Bud32, tRNA A37 threonylcarbamoyltransferase component Bud32 (COG3642): MA_RS12165 (WP_048066343.1, 315 aa), MA_RS19305 (WP_011023612.1, 547 aa)
- Pcc1, tRNA A37 threonylcarbamoyladenosine modification (KEOPS) complex,  Pcc1 subunit (COG2892): MA_RS09035 (WP_011021744.1, 81 aa)
- Trm11, tRNA G10 N-methylase Trm11 (COG1041; EC 2.1.1.214): MA_RS01120 (WP_011020267.1, 354 aa)
  guanosine(10) in tRNA + S-adenosyl-L-methionine = N(2)-methylguanosine(10) in tRNA + S-adenosyl-L-homocysteine + H(+)
- QueC, 7-cyano-7-deazaguanine synthase (queuosine biosynthesis) (COG0603; EC 6.3.4.20): MA_RS21920 (WP_011024084.1, 231 aa)
  7-carboxy-7-carbaguanine + NH4(+) + 2 ATP = 7-cyano-7-carbaguanine + 2 AMP + 2 diphosphate + 2 H(+)
- QueD, 6-pyruvoyl-tetrahydropterin synthase (COG0720; EC 4.1.2.50): MA_RS04970 (WP_011020994.1, 123 aa), MA_RS21905 (WP_048065925.1, 117 aa)
  7,8-dihydroneopterin 3'-triphosphate + H2O = 6-carboxy-5,6,7,8-tetrahydropterin + triphosphate + acetaldehyde + 2 H(+)
- QueE, 7-carboxy-7-deazaguanine synthase NrdG/QueE (COG0602; EC:4.3.99.3): MA_RS21910 (WP_011024082.1, 255 aa)
  6-carboxy-5,6,7,8-tetrahydropterin + H(+) = 7-carboxy-7-carbaguanine + NH4(+)
- QueG, Epoxyqueuosine reductase QueG (queuosine biosynthesis) (COG1600; EC 1.17.99.6): MA_RS01755 (WP_011020389.1, 254 aa), MA_RS03505 (WP_048064942.1, 350 aa), MA_RS08865 (WP_011021712.1, 231 aa), MA_RS19075 (WP_157860330.1, 242 aa), MA_RS22185 (WP_157860384.1, 259 aa), MA_RS22555 (WP_011024200.1, 247 aa), MA_RS24490 (WP_157860141.1, 158 aa), MA_RS28765 (WP_226990609.1, 55 aa)
  epoxyqueuosine(34) in tRNA + AH2 = queuosine(34) in tRNA + A + H2O
- CCA1, tRNA nucleotidyltransferase (CCA-adding enzyme) (COG1746; EC 2.7.7.72): MA_RS18585 (WP_011023473.1, 454 aa)
  a tRNA precursor + 2 CTP + ATP = a tRNA with a 3' CCA end + 3 diphosphate
- Cgi121, tRNA threonylcarbamoyladenosine modification (KEOPS) complex,  Cgi121 subunit (COG1617): MA_RS05990 (WP_011021174.1, 176 aa)
- Pus10, tRNA U54 and U55 pseudouridine synthase Pus10 (COG1258; EC 5.4.99.25): MA_RS07510 (WP_011021461.1, 431 aa)
  uridine(55) in tRNA = pseudouridine(55) in tRNA
- SEN2, tRNA splicing endonuclease subunit SEN34 (COG1676; EC 4.6.1.16): MA_RS18895 (WP_011023532.1, 350 aa)
  pretRNA = a 3'-half-tRNA molecule with a 5'-OH end + a 5'-half-tRNA molecule with a 2',3'-cyclic phosphate end + an intron with a 2',3'-cyclic phosphate and a 5'-hydroxyl terminus
- TadA, tRNA(Arg) A34 adenosine deaminase TadA (COG0590; EC 3.5.4.33): MA_RS12135 (WP_226990575.1, 168 aa), MA_RS13305 (WP_011022525.1, 206 aa), MA_RS17790 (WP_048065697.1, 157 aa)
  adenosine(34) in tRNA + H2O + H(+) = inosine(34) in tRNA + NH4(+)
- Tgt, Queuine/archaeosine tRNA-ribosyltransferase (COG0343; EC 2.4.2.29): MA_RS23095 (WP_011024298.1, 490 aa)
  7-aminomethyl-7-carbaguanine + guanosine(34) in tRNA = 7-aminomethyl-7-carbaguanosine(34) in tRNA + guanine
- TiaS, tRNA(Ile2) C34 agmatinyltransferase TiaS (COG1571; EC 6.3.4.22): MA_RS10320 (WP_011021976.1, 351 aa), MA_RS18415 (WP_048066507.1, 428 aa)
  cytidine(34) in tRNA(Ile2) + agmatine + ATP + H2O = 2-agmatinylcytidine(34) in tRNA(Ile2) + AMP + 2 phosphate + 2 H(+)
- TilS, tRNA(Ile)-lysidine synthase TilS/MesJ or tRNA-C32 2-thiocytidine synthase TtcA (COG0037; EC 6.3.4.19;EC 2.8.1.-): MA_RS05370 (WP_011021064.1, 338 aa), MA_RS10285 (WP_011021969.1, 302 aa), MA_RS18845 (WP_011023522.1, 379 aa), MA_RS19365 (WP_011023621.1, 340 aa)
  cytidine(34) in tRNA(Ile2) + L-lysine + ATP = lysidine(34) in tRNA(Ile2) + AMP + diphosphate + H(+)
- Trm5, tRNA-G37 N-methylase Trm5 (COG2520; EC 2.1.1.228): MA_RS03220 (WP_011020662.1, 336 aa), MA_RS08560 (WP_011021656.1, 282 aa), MA_RS10730 (WP_011022056.1, 343 aa)
  guanosine(37) in tRNA + S-adenosyl-L-methionine = N(1)-methylguanosine(37) in tRNA + S-adenosyl-L-homocysteine + H(+)
- Trm7, tRNA-C32/G34 (ribose-2'-O)-methylase Trm7 (COG0293; EC 2.1.1.205): MA_RS06685 (WP_011021309.1, 272 aa)
  cytidine(32)/guanosine(34) in tRNA + 2 S-adenosyl-L-methionine = 2'-O-methylcytidine(32)/2'-O-methylguanosine(34) in tRNA + 2 S-adenosyl-L-homocysteine + 2 H(+)
- TrmA, tRNA/tmRNA/rRNA uracil-C5-methylase, TrmA/RlmC/RlmD family (COG2265; EC 2.1.1.35;EC 2.1.1.189;EC 2.1.1.190): MA_RS01050 (WP_048064837.1, 346 aa), MA_RS15930 (WP_011022983.1, 295 aa)
  uridine(54) in tRNA + S-adenosyl-L-methionine = 5-methyluridine(54) in tRNA + S-adenosyl-L-homocysteine + H(+); uridine(747) in 23S rRNA + S-adenosyl-L-methionine = 5-methyluridine(747) in 23S rRNA + S-adenosyl-L-homocysteine + H(+); uridine(1939) in 23S rRNA + S-adenosyl-L-methionine = 5-methyluridine(1939) in 23S rRNA + S-adenosyl-L-homocysteine + H(+)
- TrmJ, tRNA-C32,U32 (ribose-2'-O)-methylase TrmJ or a related methyltransferase (COG0565; EC 2.1.1.200): MA_RS03580 (WP_048064947.1, 252 aa)
  (1) cytidine(32) in tRNA + S-adenosyl-L-methionine = 2'-O-methylcytidine(32) in tRNA + S-adenosyl-L-homocysteine + H(+). (2) uridine(32) in tRNA + S-adenosyl-L-methionine = 2'-O-methyluridine(32) in tRNA + S-adenosyl-L-homocysteine + H(+)
- CmoB, tRNA-U34 carboxymethyltransferase CmoB (COG0500; EC 2.5.1.-): MA_RS11240 (WP_011022149.1, 247 aa), MA_RS20960 (WP_011023911.1, 290 aa)
- CmoM, tRNA-U34 5-carboxymethoxyuridine methylase CmoM (COG2227; EC:2.1.1.-): MA_RS02810 (WP_011020584.1, 266 aa), MA_RS05200 (WP_011021033.1, 246 aa), MA_RS05210 (WP_011021035.1, 295 aa), MA_RS08485 (WP_048065173.1, 210 aa), MA_RS10140 (WP_052279145.1, 282 aa), MA_RS18040 (WP_048065718.1, 252 aa), MA_RS18460 (WP_011023449.1, 241 aa), MA_RS19085 (WP_048066520.1, 265 aa), MA_RS21810 (WP_011024068.1, 220 aa), MA_RS24285 (WP_052279230.1, 279 aa), MA_RS24405 (WP_052279119.1, 476 aa), MA_RS24810 (WP_011023667.1, 674 aa)
- TrmO, tRNA (Thr-GGU) A37 N6-methylase (COG1720; EC 2.1.1.-): MA_RS02005 (WP_048064869.1, 145 aa)
- TrmR, tRNA 5-hydroxyU34 O-methylase TrmR/YrrM (COG4122; EC 2.1.1.-): MA_RS03700 (WP_226990841.1, 184 aa)
- TrmY, tRNA pseudouridine-54 N-methylase (COG1901; EC 2.1.1.257): MA_RS07515 (WP_048066221.1, 211 aa)
  pseudouridine(54) in tRNA + S-adenosyl-L-methionine = N(1)-methylpseudouridine(54) in tRNA + S-adenosyl-L-homocysteine + H(+)
- Trm1, tRNA-G26 N,N-dimethylase Trm1 (COG1867; EC 2.1.1.216): MA_RS07550 (WP_011021469.1, 388 aa)
  guanosine(26) in tRNA + 2 S-adenosyl-L-methionine = N(2)-dimethylguanosine(26) in tRNA + 2 S-adenosyl-L-homocysteine + 2 H(+)
- TruA, tRNA-U38,U39,U40 pseudouridine synthase TruA (COG0101; EC 5.4.99.12): MA_RS01115 (WP_011020266.1, 269 aa)
  uridine(38/39/40) in tRNA = pseudouridine(38/39/40) in tRNA
- TruB, tRNA-U55 pseudouridine synthase TruB (COG0130; EC 5.4.99.25): MA_RS05755 (WP_011021133.1, 338 aa)
  uridine(55) in tRNA = pseudouridine(55) in tRNA
- TruD, tRNA(Glu) U13 pseudouridine synthase TruD (COG0585; EC 5.4.99.27): MA_RS17070 (WP_048065655.1, 438 aa)
  uridine(13) in tRNA = pseudouridine(13) in tRNA
- Tyw1, Wyosine [tRNA(Phe)-imidazoG37] synthetase (COG0731; EC 4.1.3.44): MA_RS00205 (WP_011020099.1, 345 aa), MA_RS00855 (WP_011020218.1, 326 aa)
  N(1)-methylguanosine(37) in tRNA(Phe) + pyruvate + S-adenosyl-L-methionine = 4-demethylwyosine(37) in tRNA(Phe) + 5'-deoxyadenosine + L-methionine + CO2 + H2O
- , Predicted subunit of tRNA(5-methylaminomethyl-2-thiouridylate) methyltransferase (COG2117): MA_RS21465 (WP_011024006.1, 200 aa)
Not found in this genome: MiaA (COG0324), MiaE (COG4445), TsaB (COG1214), TsaE (COG0802), TcdA (COG1179), TrmB (COG0220), TrmD (COG0336), MnmA (COG0482), MnmC (COG4121), MnmE (COG0486), MnmG (COG0445), PcnB (COG0617), QueA (COG0809), QueFC (COG0780), Gcd14 (COG2519), SelU (COG2603), SpoU (COG0566), Tan1 (COG1818), RluF (COG1187), Thg1 (COG4021), TmcA (COG1444), TmcAL (COG1323), Trl1 (COG5324), Trm4 (COG0144), TrmFO (COG1206), Dcm (COG0270), TapT (COG1187), TrmK (COG2384), TrmL (COG0219), TrmN6 (COG4123), Trm10 (COG2419), Trm14 (COG0116), Tyw3 (COG1590)
